Organism: Nocardiopsis dassonvillei subsp. dassonvillei DSM 43111. Proteins placed by automatic annotation (unreviewed entries).

Sub-pathway: L-leucine from 3-methyl-2-oxobutanoate
Step 1 of 4: 2-isopropylmalate synthase (EC 2.3.3.13). Genes: leuA (Ndas_0726, D7AYI6)
  3-methyl-2-oxobutanoate + acetyl-CoA + H2O = (2S)-2-isopropylmalate + CoA + H(+) [RHEA:21524]
Step 2 of 4: 3-isopropylmalate dehydratase (EC 4.2.1.33). Genes: leuC (Ndas_0185, D7AU77), leuD (Ndas_0186, D7AU78)
  (2R,3S)-3-isopropylmalate = (2S)-2-isopropylmalate [RHEA:32287]
Step 4 of 4: branched-chain-amino-acid transaminase (EC 2.6.1.42). Genes: Ndas_0176 (D7AU68)
  L-valine + 2-oxoglutarate = 3-methyl-2-oxobutanoate + L-glutamate [RHEA:24813]
  L-leucine + 2-oxoglutarate = 4-methyl-2-oxopentanoate + L-glutamate [RHEA:18321]
  L-isoleucine + 2-oxoglutarate = (S)-3-methyl-2-oxopentanoate + L-glutamate [RHEA:24801]

Pathway: L-leucine biosynthesis (amino-acid biosynthesis) in Nocardiopsis dassonvillei subsp. dassonvillei DSM 43111.
